Hydrogen sulfide biosynthesis in Fusarium mundagurra

Class: Sulfur metabolism. Proteins placed by automatic annotation (unreviewed entries).

Sub-pathway: sulfite from sulfate
Step 1 of 3: sulfate adenylyltransferase (EC 2.7.7.4); adenylyl-sulfate kinase (EC 2.7.1.25). Genes: MET3 (FMUND_1737, A0A8H6DQ55)
  sulfate + ATP + H(+) = adenosine 5'-phosphosulfate + diphosphate [RHEA:18133]
  adenosine 5'-phosphosulfate + ATP = 3'-phosphoadenylyl sulfate + ADP + H(+) [RHEA:24152]
Step 2 of 3: adenylyl-sulfate kinase (EC 2.7.1.25). Genes: FMUND_10142 (A0A8H5YB19)
  adenosine 5'-phosphosulfate + ATP = 3'-phosphoadenylyl sulfate + ADP + H(+) [RHEA:24152]
